Organism: Pseudochelatococcus contaminans. Proteins placed by automatic annotation (unreviewed entries).

Sub-pathway: chorismate from D-erythrose 4-phosphate and phosphoenolpyruvate
Step 2 of 7: 3-dehydroquinate synthase (EC 4.2.3.4). Genes: aroB (FHS81_002050, A0A7W6EHQ5)
  7-phospho-2-dehydro-3-deoxy-D-arabino-heptonate = 3-dehydroquinate + phosphate [RHEA:21968]
Step 3 of 7: 3-dehydroquinate dehydratase (EC 4.2.1.10). Genes: aroQ (FHS81_001428, A0A7W6EGC5)
  3-dehydroquinate = 3-dehydroshikimate + H2O [RHEA:21096]
Step 4 of 7: shikimate dehydrogenase (NADP(+)) (EC 1.1.1.25). Genes: aroE (FHS81_003155, A0A7W5Z7D2)
  shikimate + NADP(+) = 3-dehydroshikimate + NADPH + H(+) [RHEA:17737]
Step 5 of 7: shikimate kinase (EC 2.7.1.71). Genes: aroK (FHS81_002051, A0A7W5Z4D6)
  shikimate + ATP = 3-phosphoshikimate + ADP + H(+) [RHEA:13121]
Step 6 of 7: 3-phosphoshikimate 1-carboxyvinyltransferase (EC 2.5.1.19). Genes: aroA (FHS81_003446, A0A7W5Z729)
  3-phosphoshikimate + phosphoenolpyruvate = 5-O-(1-carboxyvinyl)-3-phosphoshikimate + phosphate [RHEA:21256]
Step 7 of 7: chorismate synthase (EC 4.2.3.5). Genes: aroC (FHS81_002080, A0A7W6EHS2)
  5-O-(1-carboxyvinyl)-3-phosphoshikimate = chorismate + phosphate [RHEA:21020]

Pathway: chorismate biosynthesis (metabolic intermediate biosynthesis) in Pseudochelatococcus contaminans.
